Dimethylallyl diphosphate biosynthesis in Tamaricihabitans halophyticus

Class: Isoprenoid biosynthesis. Proteins placed by automatic annotation (unreviewed entries).

Sub-pathway: dimethylallyl diphosphate from (2E)-4-hydroxy-3-methylbutenyl diphosphate
Step 1 of 1: 4-hydroxy-3-methylbut-2-enyl diphosphate reductase (EC 1.17.7.4). Genes: ispH (EV191_101219, A0A4R2R3R7)
  isopentenyl diphosphate + 2 oxidized [2Fe-2S]-[ferredoxin] + H2O = (2E)-4-hydroxy-3-methylbut-2-enyl diphosphate + 2 reduced [2Fe-2S]-[ferredoxin] + 2 H(+) [RHEA:24488]
  dimethylallyl diphosphate + 2 oxidized [2Fe-2S]-[ferredoxin] + H2O = (2E)-4-hydroxy-3-methylbut-2-enyl diphosphate + 2 reduced [2Fe-2S]-[ferredoxin] + 2 H(+) [RHEA:24825]
Step 1 of 1: 4-hydroxy-3-methylbut-2-enyl diphosphate reductase (EC 1.17.7.4). Genes: ispH (EV191_11025, A0A4R2QJ20)
  dimethylallyl diphosphate + 2 oxidized [2Fe-2S]-[ferredoxin] + H2O = (2E)-4-hydroxy-3-methylbut-2-enyl diphosphate + 2 reduced [2Fe-2S]-[ferredoxin] + 2 H(+) [RHEA:24825]
  isopentenyl diphosphate + 2 oxidized [2Fe-2S]-[ferredoxin] + H2O = (2E)-4-hydroxy-3-methylbut-2-enyl diphosphate + 2 reduced [2Fe-2S]-[ferredoxin] + 2 H(+) [RHEA:24488]
